Organism: Sphingomonas hengshuiensis. Proteins placed by automatic annotation (unreviewed entries).

Sub-pathway: FAD from FMN
Step 1 of 1: FAD synthase (EC 2.7.7.2); riboflavin kinase (EC 2.7.1.26). Genes: TS85_01950 (A0A7U5BER2)
  FMN + ATP + H(+) = FAD + diphosphate [RHEA:17237]
  riboflavin + ATP = FMN + ADP + H(+) [RHEA:14357]

Pathway: FAD biosynthesis (cofactor biosynthesis) in Sphingomonas hengshuiensis.
